DNA replication in Kosakonia quasisacchari

Class: Genetic information processing. Proteins placed by automatic annotation (unreviewed entries).

Member: ribonucleoside-diphosphate reductase (EC 1.17.4.1). Genes: nrdE (E0L21_09525, A0A4R0HIJ9), nrdF (E0L21_09520, A0A4R0HNZ9), E0L21_03755 (A0A4R0HRZ3)
  a 2'-deoxyribonucleoside 5'-diphosphate + [thioredoxin]-disulfide + H2O = a ribonucleoside 5'-diphosphate + [thioredoxin]-dithiol [RHEA:23252]
Other members. Genes: E0L21_03750 (A0A4R0HVI2)
